One subsystem of EMBL GEMs Bartonella bacilliformis KC583 KC583 ATCC 35685, a genome-scale metabolic model of Bartonella bacilliformis KC583 KC583 ATCC 35685: 42 reactions and 23 genes.
The model file names no subsystems; reactions are grouped by the subsystem or pathway that their identifiers have in BiGG, VMH, KEGG or MetaCyc, so a group may be only a fragment of its pathway.

1. Adenosine transport in via proton symport
   Adenosine [extracellular space] + H+ [extracellular space] => Adenosine [cytosol] + H+ [cytosol]

2. Agmatine/putrescine antiporter (periplasm)
   Putrescine [cytosol] + Agmatine [periplasm] <=> Agmatine [cytosol] + Putrescine [periplasm]
   Genes: BARBAKC583_RS05835

3. L asparagine reversible transport via proton symport
   L-Asparagine [extracellular space] + H+ [extracellular space] <=> L-Asparagine [cytosol] + H+ [cytosol]

4. L-aspartate transport via ABC system, EC 3.6.3.21
   ATP [cytosol] + H2O [cytosol] + L-Aspartate [extracellular space] => ADP [cytosol] + L-Aspartate [cytosol] + H+ [cytosol] + Phosphate [cytosol]
   Genes: BARBAKC583_RS03340 and BARBAKC583_RS03180 and BARBAKC583_RS03350 and BARBAKC583_RS03335

5. Cellobiose transport via ATP transporter
   ATP [cytosol] + H2O [cytosol] + Cellobiose [extracellular space] => ADP [cytosol] + H+ [cytosol] + Phosphate [cytosol] + Cellobiose [cytosol]

6. Citrulline reversible transport via proton symport
   H+ [extracellular space] + L-Citrulline [extracellular space] <=> L-Citrulline [cytosol] + H+ [cytosol]

7. Citrate transport in via Ni complex
   Citrate [extracellular space] + H+ [extracellular space] + Nickel [extracellular space] => Citrate [cytosol] + H+ [cytosol] + Nickel [cytosol]

8. Citrate transport in via Ca complex
   Calcium [extracellular space] + Citrate [extracellular space] + H+ [extracellular space] => Calcium [cytosol] + Citrate [cytosol] + H+ [cytosol]

9. Citrate transport in via Zn complex
   Citrate [extracellular space] + H+ [extracellular space] + Zinc [extracellular space] => Citrate [cytosol] + H+ [cytosol] + Zinc [cytosol]

10. Cobalt (Co+2) transport via diffusion (extracellular to cytoplasm)
   Co2+ [cytosol] <=> Co2+ [extracellular space]

11. L-cysteine transport via ABC system, EC 3.6.3.21
   ATP [cytosol] + H2O [cytosol] + L-Cysteine [extracellular space] => ADP [cytosol] + L-Cysteine [cytosol] + H+ [cytosol] + Phosphate [cytosol]

12. D-alanine transport via proton symport
   D-Alanine [extracellular space] + H+ [extracellular space] <=> D-Alanine [cytosol] + H+ [cytosol]
   Genes: cycA

13. Dodecanoate transport via proton symport
   Dodecanoate (n-C12:0) [periplasm] + H+ [periplasm] => Dodecanoate (n-C12:0) [cytosol] + H+ [cytosol]

14. D-serine transport via proton symport
   H+ [extracellular space] + D-Serine [extracellular space] <=> H+ [cytosol] + D-Serine [cytosol]
   Genes: cycA

15. Folate transport via proton simport
   H+ [extracellular space] + Folate [extracellular space] <=> H+ [cytosol] + Folate [cytosol]

16. D-fructose transport via PEP:Pyr PTS
   Phosphoenolpyruvate [cytosol] + D-Fructose [extracellular space] => D-Fructose 1-phosphate [cytosol] + Pyruvate [cytosol]
   Genes: ptsN

17. D-glucose transport via PEP:Pyr PTS
   Phosphoenolpyruvate [cytosol] + D-Glucose [extracellular space] => D-Glucose 6-phosphate [cytosol] + Pyruvate [cytosol]

18. D-glucuronate transport via proton symport, reversible
   D-Glucuronate [extracellular space] + H+ [extracellular space] <=> D-Glucuronate [cytosol] + H+ [cytosol]

19. L-glutamate transport via ABC system, EC 3.6.3.21
   ATP [cytosol] + H2O [cytosol] + L-Glutamate [extracellular space] => ADP [cytosol] + L-Glutamate [cytosol] + H+ [cytosol] + Phosphate [cytosol]
   Genes: BARBAKC583_RS03340 and BARBAKC583_RS03180 and BARBAKC583_RS03350 and BARBAKC583_RS03335

20. Na+/glutamate symport
   L-Glutamate [extracellular space] + Sodium [extracellular space] => L-Glutamate [cytosol] + Sodium [cytosol]
   Genes: BARBAKC583_RS01750

21. Sn-Glycerol 3-phosphate transport via ABC system, EC 3.6.3.20
   ATP [cytosol] + H2O [cytosol] + Glycerol 3-phosphate [extracellular space] => ADP [cytosol] + Glycerol 3-phosphate [cytosol] + H+ [cytosol] + Phosphate [cytosol]
   Genes: BARBAKC583_RS01660 and ugpE and ugpA and ugpB

22. GMP transport inout via proton symport
   GMP [extracellular space] + H+ [extracellular space] <=> GMP [cytosol] + H+ [cytosol]

23. Hexadecanoate transport via proton symport
   H+ [periplasm] + Hexadecanoate (n-C16:0) [periplasm] => H+ [cytosol] + Hexadecanoate (n-C16:0) [cytosol]

24. L histidine reversible transport via proton symport
   H+ [extracellular space] + L-Histidine [extracellular space] <=> H+ [cytosol] + L-Histidine [cytosol]
   Genes: BARBAKC583_RS05835

25. L-isoleucine transport via ABC system
   ATP [cytosol] + H2O [cytosol] + L-Isoleucine [extracellular space] => ADP [cytosol] + H+ [cytosol] + L-Isoleucine [cytosol] + Phosphate [cytosol]

26. Inosine transport in via proton symport
   H+ [extracellular space] + Inosine [extracellular space] => H+ [cytosol] + Inosine [cytosol]

27. Inositol transport in via proton symport
   H+ [extracellular space] + Myo-Inositol [extracellular space] <=> H+ [cytosol] + Myo-Inositol [cytosol]

28. L-leucine transport in via sodium symport
   L-Leucine [periplasm] + Sodium [periplasm] <=> L-Leucine [cytosol] + Sodium [cytosol]

29. L lysine transport out via proton antiport reversible
   L-Lysine [cytosol] + H+ [extracellular space] => H+ [cytosol] + L-Lysine [extracellular space]
   Genes: BARBAKC583_RS06630

30. L-methionine transport via ABC system
   ATP [cytosol] + H2O [cytosol] + L-Methionine [extracellular space] => ADP [cytosol] + H+ [cytosol] + L-Methionine [cytosol] + Phosphate [cytosol]
   Genes: BARBAKC583_RS05345 and BARBAKC583_RS05350 and BARBAKC583_RS05355

31. Magnesium transport in/out via permease (no H+)
   Magnesium [extracellular space] => Magnesium [cytosol]
   Genes: mgtE

32. Sodium proton antiporter (H:NA is 2)
   Sodium [cytosol] + 2 H+ [extracellular space] => 2 H+ [cytosol] + Sodium [extracellular space]
   Genes: nhaA

33. Nitrate transport in via proton symport
   Nitrate [cytosol] + H+ [extracellular space] => H+ [cytosol] + Nitrate [extracellular space]

34. Octadecanoate transport via proton symport
   H+ [periplasm] + Octadecanoate (n-C18:0) [periplasm] => H+ [cytosol] + Octadecanoate (n-C18:0) [cytosol]

35. Octadecenoate transport via proton symport
   H+ [periplasm] + Octadecenoate (n-C18:1) [periplasm] => H+ [cytosol] + Octadecenoate (n-C18:1) [cytosol]

36. L phenylalanine reversible transport via proton symport
   H+ [extracellular space] + L-Phenylalanine [extracellular space] <=> H+ [cytosol] + L-Phenylalanine [cytosol]
   Genes: BARBAKC583_RS05835

37. Phosphate transport via ABC system, EC 3.6.3.27
   ATP [cytosol] + H2O [cytosol] + Phosphate [extracellular space] => ADP [cytosol] + H+ [cytosol] + 2 Phosphate [cytosol]
   Genes: WP_080512689.1 or (pstA and BARBAKC583_RS05985 and pstC and WP_080512689.1)

38. Phosphate transport in/out via three Na+ symporter
   3 Sodium [extracellular space] + Phosphate [extracellular space] => 3 Sodium [cytosol] + Phosphate [cytosol]
   Genes: BARBAKC583_RS04685

39. O Phospho L serine transport in via proton symport
   H+ [extracellular space] + O-Phospho-L-serine [extracellular space] <=> H+ [cytosol] + O-Phospho-L-serine [cytosol]

40. L tryptophan reversible transport via proton symport
   H+ [extracellular space] + L-Tryptophan [extracellular space] <=> H+ [cytosol] + L-Tryptophan [cytosol]
   Genes: BARBAKC583_RS05835

41. Tetradecanoate transport via proton symport
   H+ [periplasm] + Tetradecanoate (n-C14:0) [periplasm] => H+ [cytosol] + Tetradecanoate (n-C14:0) [cytosol]

42. L tyrosine reversible transport via proton symport
   H+ [extracellular space] + L-Tyrosine [extracellular space] <=> H+ [cytosol] + L-Tyrosine [cytosol]
   Genes: BARBAKC583_RS05835

Genes: BARBAKC583_RS05835, BARBAKC583_RS03340, BARBAKC583_RS03180, BARBAKC583_RS03350, BARBAKC583_RS03335, cycA, ptsN, BARBAKC583_RS01750, BARBAKC583_RS01660, ugpE, ugpA, ugpB, BARBAKC583_RS06630, BARBAKC583_RS05345, BARBAKC583_RS05350, BARBAKC583_RS05355, mgtE, nhaA, WP_080512689.1, pstA, BARBAKC583_RS05985, pstC, BARBAKC583_RS04685

Subsystem: Transport